L-methionine biosynthesis via de novo pathway in Buchnera aphidicola (Thelaxes californica)

Class: Amino-acid biosynthesis. Proteins placed by automatic annotation (unreviewed entries).

Sub-pathway: L-homoserine from L-aspartate
Step 1 of 3: aspartate kinase (EC 2.7.2.4); homoserine dehydrogenase (EC 1.1.1.3). Genes: D9V80_00800 (A0A4D6YNS8)
  L-aspartate + ATP = 4-phospho-L-aspartate + ADP [RHEA:23776]
  L-homoserine + NAD(+) = L-aspartate 4-semialdehyde + NADH + H(+) [RHEA:15757]
  L-homoserine + NADP(+) = L-aspartate 4-semialdehyde + NADPH + H(+) [RHEA:15761]
Step 2 of 3: aspartate-semialdehyde dehydrogenase (EC 1.2.1.11). Genes: asd (D9V80_01745, A0A4D6YAK5)
  L-aspartate 4-semialdehyde + phosphate + NADP(+) = 4-phospho-L-aspartate + NADPH + H(+) [RHEA:24284]

Sub-pathway: L-methionine from L-homocysteine (MetE route)
Step 1 of 1: 5-methyltetrahydropteroyltriglutamate--homocysteine S-methyltransferase (EC 2.1.1.14). Genes: metE (D9V80_00140, A0A4D6YNG5)
  5-methyltetrahydropteroyltri-L-glutamate + L-homocysteine = tetrahydropteroyltri-L-glutamate + L-methionine [RHEA:21196]
